Isopentenyl diphosphate biosynthesis via mevalonate pathway in Streptococcus pseudoporcinus LQ 940-04

Class: Isoprenoid biosynthesis. Proteins placed by automatic annotation (unreviewed entries).

Other members. Genes: mvk (STRPS_0232, G5K6Z1)
